Organism: Leptospirillum ferriphilum ML-04, genome GCF_000299235.1 (Other_Bacteria); 7 of 16 orthologous groups of one pathway present.

- RpoA, DNA-directed RNA polymerase, alpha subunit/40 kD subunit (COG0202): LFML04_RS07590 (WP_014961289.1, 324 aa)
- RpoB, DNA-directed RNA polymerase, beta subunit/140 kD subunit (COG0085): LFML04_RS07705 (WP_014961307.1, 1718 aa)
- RpoC, DNA-directed RNA polymerase, beta' subunit/160 kD subunit (COG0086): LFML04_RS07700 (WP_228369462.1, 1531 aa)
- RpoD, DNA-directed RNA polymerase, sigma subunit (sigma70/sigma32) (COG0568): LFML04_RS10780 (WP_014961915.1, 598 aa), LFML04_RS12770 (WP_014961201.1, 499 aa)
- RpoN, DNA-directed RNA polymerase specialized sigma subunit, sigma54 homolog (COG1508): LFML04_RS05505 (WP_014960878.1, 486 aa)
- RpoZ, DNA-directed RNA polymerase, subunit K/omega (COG1758): LFML04_RS07330 (WP_014961236.1, 134 aa)
- FliA, DNA-directed RNA polymerase specialized sigma subunit (COG1191): LFML04_RS01205 (WP_101494949.1, 249 aa)
Not found in this genome: RpoE (COG1595), RpoE (COG3343), RpoEps (COG5503), RpoF (COG1460), RPB5 (COG2012), RPB7 (COG1095), RPB9 (COG1594), RPB11 (COG1761), RPC10 (COG1996)

Pathway or system: RNA polymerase.
